# Cysteine and methionine metabolism - Streptococcus lingualis
KEGG pathway slin00270
Organism: Streptococcus lingualis (Prokaryotes > Bacteria > Bacilli > Streptococcus)
The steps and any description are KEGG's general ones. This genome's genes are matched to them by orthology.
Only part of this genome's gene assignments is listed here.
Class: Metabolism > Amino acid metabolism

Cysteine biosynthesis, serine => cysteine (module M00021, complete in this genome):
Step 1: L-Serine <=> O-Acetyl-L-serine. L-Serine + Acetyl-CoA <=> O-Acetyl-L-serine + CoA (R00586, EC 2.3.1.30). Catalysed by serine O-acetyltransferase: cysE (SM123_09310).
Step 2: O-Acetyl-L-serine + Hydrogen sulfide => L-Cysteine. O-Acetyl-L-serine + Hydrogen sulfide <=> L-Cysteine + Acetate (R00897, EC 2.5.1.47). Catalysed by cysteine synthase: cysK (SM123_08260).

Further reactions:
L-Methionine => S-Adenosyl-L-methionine. Orthophosphate + Diphosphate + S-Adenosyl-L-methionine <=> ATP + L-Methionine + H2O (R00177, EC 2.5.1.6). Catalysed by S-adenosylmethionine synthetase: metK (SM123_06620).
L-Homoserine <=> O-Succinyl-L-homoserine. Succinyl-CoA + L-Homoserine <=> CoA + O-Succinyl-L-homoserine (R01777, EC 2.3.1.46). Catalysed by homoserine O-succinyltransferase/O-acetyltransferase: metA (SM123_04380).
O-Succinyl-L-homoserine => L-Cystathionine. O-Succinyl-L-homoserine + L-Cysteine <=> L-Cystathionine + Succinate (R03260, EC 2.5.1.48). Catalysed by cystathionine gamma-synthase: SM123_03205.
L-Homoserine => O-Phospho-L-homoserine. ATP + L-Homoserine <=> ADP + O-Phospho-L-homoserine (R01771, EC 2.7.1.39). Catalysed by homoserine kinase: thrB (SM123_04740).
L-Homocysteine => L-Methionine. 5-Methyltetrahydropteroyltri-L-glutamate + L-Homocysteine <=> Tetrahydropteroyltri-L-glutamate + L-Methionine (R04405, EC 2.1.1.14). Catalysed by 5-methyltetrahydropteroyltriglutamate--homocysteine methyltransferase: metE (SM123_02485).
L-Homoserine => O-Acetyl-L-homoserine. Acetyl-CoA + L-Homoserine <=> CoA + O-Acetyl-L-homoserine (R01776, EC 2.3.1.31). Catalysed by homoserine O-succinyltransferase/O-acetyltransferase: metA.
O-Acetyl-L-homoserine => L-Homocysteine. O-Acetyl-L-homoserine + Thiosulfate + Thioredoxin + H+ <=> L-Homocysteine + Sulfite + Thioredoxin disulfide + Acetate (R02026). Catalysed by cystathionine gamma-synthase: SM123_03205.
O-Acetyl-L-homoserine => L-Cystathionine. O-Acetyl-L-homoserine + L-Cysteine <=> L-Cystathionine + Acetate (R03217, EC 2.5.1.48). Catalysed by cystathionine gamma-synthase: SM123_03205.
O-Succinyl-L-homoserine => 2-Oxobutanoate. O-Succinyl-L-homoserine + H2O <=> 2-Oxobutanoate + Succinate + Ammonia (R00999, EC 2.5.1.48). Catalysed by cystathionine gamma-synthase: SM123_03205.
O-Succinyl-L-homoserine => L-Homocysteine. O-Succinyl-L-homoserine + Hydrogen sulfide <=> L-Homocysteine + Succinate (R01288, EC 2.5.1.48). Catalysed by cystathionine gamma-synthase: SM123_03205.
Mercaptopyruvate => 3-Mercaptolactate. 3-Mercaptolactate + NAD+ <=> Mercaptopyruvate + NADH + H+ (R03104, EC 1.1.1.27). Catalysed by L-lactate dehydrogenase: SM123_07595.
L-Serine => Dehydroalanine. L-Serine <=> Dehydroalanine + H2O (R00590, EC 4.3.1.17). Catalysed by L-serine dehydratase: sdaAA (SM123_00965), sdaAB (SM123_00970).
O-Phospho-L-serine => L-Cysteine. O-Phospho-L-serine + Hydrogen sulfide <=> L-Cysteine + Orthophosphate (R07274, EC 2.5.1.47). Catalysed by cysteine synthase: cysK.

Modules complete in this genome:
Cysteine biosynthesis, serine => cysteine (M00021)
